One subsystem of EMBL GEMs Pseudodesulfovibrio piezophilus C1TLV30 type strain C1TLV30, a genome-scale metabolic model of Pseudodesulfovibrio piezophilus C1TLV30 type strain C1TLV30: 3 reactions.
The model file names no subsystems; reactions are grouped by the subsystem or pathway that their identifiers have in BiGG, VMH, KEGG or MetaCyc, so a group may be only a fragment of its pathway.

reaction | equation | compartment | EC | gene rule | PMID
PLIPA1E160 | H2O + Phosphatidylethanolamine (dihexadecanoyl, n-C16:0) => 2-Acyl-sn-glycero-3-phosphoethanolamine (n-C16:0) + H+ + Hexadecanoate (n-C16:0) | cytosol | 3.1.1.32 | - | -
PLIPA1E180 | H2O + Phosphatidylethanolamine (dioctadecanoyl, n-C18:0) => 2-Acyl-sn-glycero-3-phosphoethanolamine (n-C18:0) + H+ + Octadecanoate (n-C18:0) | cytosol | 3.1.1.32 | - | -
Fatty acid oxidation (octadecanoate) | ATP + 9 CoA + 8 FAD + 8 H2O + 8 NAD+ + Octadecanoate (n-C18:0) => 9 Acetyl-CoA + AMP + 8 FADH2 + 8 H+ + 8 NADH + Diphosphate | cytosol | - | - | -

Subsystem: Fatty Acid Metabolism